Purine salvage in Acidobacterium capsulatum ATCC 51196

Genome GCF_000022565.1 (Acidobacteriota); 3 of 5 orthologous groups present.

- XapA, Purine nucleoside phosphorylase (COG0005; EC 2.4.2.1): ACP_RS08270 (WP_015896844.1, 284 aa), ACP_RS16040 (WP_015898388.1, 287 aa)
- Apt, Adenine/guanine phosphoribosyltransferases (COG0503; EC 2.4.2.7): ACP_RS13675 (WP_015897928.1, 181 aa)
- HptA, Hypoxanthine-guanine phosphoribosyltransferase (COG0634; EC 2.4.2.8): ACP_RS00795 (WP_012680565.1, 184 aa)
Not found in this genome: DeoD (COG0813), Hpt1 (COG2236)
